KBase model GCF_000024165.1, a genome-scale metabolic model of Candidatus Accumulibacter phosphatis: subsystems with one or two reactions
The model file names no subsystems; reactions are grouped by the subsystem or pathway that their identifiers have in BiGG, VMH, KEGG or MetaCyc, so a group may be only a fragment of its pathway.

Biosynthesis of siderophore group nonribosomal peptides
- H2O + Isochorismate → Pyruvate + 2,3-Dihydroxy-2,3-dihydrobenzoate in the cytosol. Isochorismate pyruvate-hydrolase (EC 3.3.2.1), encoded by CAP2UW1_RS16515.

Cysteine Metabolism
- H2O + ATP + GTP + Sulfate ⇌ Phosphate + PPi + GDP + H+ + APS in the cytosol. Sulfate adenyltransferase, encoded by CAP2UW1_RS09785 and CAP2UW1_RS09790.
- H2S2O3 + O-Acetyl-L-serine + trdrd → Acetate + H+ + Sulfite + L-Cysteine + trdox in the cytosol. O3-acetyl-L-serine:thiosulfate 2-amino-2-carboxyethyltransferase (reducing, L-cysteine-forming) (EC 2.5.1.47, 2.5.1.49), encoded by CAP2UW1_RS02235.

glycerol-3-phosphate to cytochrome bo oxidase electron transfer
- Glycerol-3-phosphate + Ubiquinone-8 → Glycerone-phosphate + Ubiquinol-8 in the cytosol. sn-glycerol 3-phosphate:ubiquinone-8 oxidoreductase (EC 1.1.5.3, 1.1.99.5), encoded by CAP2UW1_RS00345 and CAP2UW1_RS16155.
- Glycerol-3-phosphate + 2-Demethylmenaquinone 8 → Glycerone-phosphate + 2-Demethylmenaquinol 8 in the cytosol. anaerobic glycerol-3-phosphate dehydrogenase (EC 1.1.5.3, 1.1.99.5), encoded by CAP2UW1_RS00345 and CAP2UW1_RS16155.

superpathway of (Kdo)2-lipid A biosynthesis
- D-Arabinose5-phosphate ⇌ D-Ribulose5-phosphate in the cytosol. D-arabinose-5-phosphate aldose-ketose-isomerase (EC 5.3.1.13), encoded by CAP2UW1_RS03195.

(aminomethyl)phosphonate degradation
- H2O + PPi → 2 Phosphate + H+ in the cytosol. diphosphate phosphohydrolase (EC 3.6.1.1), encoded by CAP2UW1_RS03020 and CAP2UW1_RS11480.

Lipid A-core biosynthesis (E. coli K-12)
- 3 H+ + kdo2-lipid a + ADP-L-glycero-D-manno-heptose ⇌ ADP + heptosyl-kdo2-lipidA in the cytosol. heptosyltransferase I (LPS core synthesis) (EC 2.4.-.-), encoded by CAP2UW1_RS05710.
- ADP-L-glycero-D-manno-heptose + heptosyl-kdo2-lipidA ⇌ ADP + heptosyl-heptosyl-kdo2-lipidA in the cytosol. heptosyltransferase II (LPS core synthesis) (EC 2.-.-.-), encoded by CAP2UW1_RS14635.

Taurine and hypotaurine metabolism
- ATP + Acetate ⇌ ADP + Acetylphosphate in the cytosol. ATP:acetate phosphotransferase (EC 2.7.2.1, 2.7.2.15), encoded by CAP2UW1_RS07550.
- Phosphate + Acetyl-CoA ⇌ CoA + Acetylphosphate in the cytosol. acetyl-CoA:phosphate acetyltransferase (EC 2.3.1.8), encoded by CAP2UW1_RS05030 and CAP2UW1_RS07545.

Transport, Vacuolar
- H2O [cytosol] → H2O [extracellular space]. H2Ot5, no gene assigned.
- L-Lysine [cytosol] + H+ [extracellular space] ⇌ L-Lysine [extracellular space] + H+ [cytosol]. L-lysine transport out via proton antiport reversible, encoded by CAP2UW1_RS06365 and CAP2UW1_RS15975.

Inositol phosphate metabolism
- H2O + Inositol 1-phosphate → Phosphate + L-Inositol in the cytosol. 1D-myo-Inositol 1-phosphate phosphohydrolase (EC 3.1.3.25), encoded by CAP2UW1_RS10020 and CAP2UW1_RS19985.
- H2O + Inositol 4-phosphate → Phosphate + L-Inositol in the cytosol. 1D-myo-Inositol 4-phosphate phosphohydrolase (EC 3.1.3.25), encoded by CAP2UW1_RS10020 and CAP2UW1_RS19985.

Purine and Pyrimidine Biosynthesis
- S-Dihydroorotate + Menaquinone 8 → Orotate + Menaquinol 8 in the cytosol. dihydroorotic acid (menaquinone-8) (EC 1.3.3.1), encoded by CAP2UW1_RS14735.

Transport, extracellular
- Ca2+ [cytosol] + H+ [extracellular space] ⇌ Ca2+ [extracellular space] + H+ [cytosol]. calcium transport in/out via proton antiporter (EC 2.A.19.-.-), encoded by CAP2UW1_RS19550.
- H+ [extracellular space] + L-Lactate [extracellular space] ⇌ H+ [cytosol] + L-Lactate [cytosol]. L-lactate reversible transport via proton symport, encoded by CAP2UW1_RS15455.

Methane metabolism
- H2O + D-fructose-1,6-bisphosphate → Phosphate + D-fructose-6-phosphate in the cytosol. D-Fructose-1,6-bisphosphate 1-phosphohydrolase (EC 3.1.3.11), encoded by CAP2UW1_RS15285 and CAP2UW1_RS04805.
- D-fructose-1,6-bisphosphate ⇌ Glycerone-phosphate + Glyceraldehyde3-phosphate in the cytosol. D-fructose-1,6-bisphosphate D-glyceraldehyde-3-phosphate-lyase (glycerone-phosphate-forming) (EC 4.1.2.13), encoded by CAP2UW1_RS04115 and CAP2UW1_RS15895.

Naphthalene degradation
- Succinyl-CoA + Naphthyl-2-methyl-succinic acid ⇌ Succinate + Naphthyl-2-methyl-succinyl-CoA in the cytosol. rxn04713 (EC 2.8.3.-), encoded by CAP2UW1_RS09415 and CAP2UW1_RS01120.

Cyanoamino acid metabolism
- L-Glutamate + L-3-Cyanoalanine ⇌ H2O + gamma-Glutamyl-beta-cyanoalanine in the cytosol. (5-Glutamyl)-peptide:amino-acid 5-glutamyltransferase (EC 2.3.2.2), encoded by CAP2UW1_RS01180 and CAP2UW1_RS05870.

Teichoic acid biosynthesis
- Isopentenyldiphosphate + all-trans-Hexaprenyl diphosphate → PPi + H+ + all-trans-Heptaprenyl diphosphate in the cytosol. trans-hexaprenyltranstransferase (EC 2.5.1.-, 2.5.1.30), encoded by CAP2UW1_RS03835 or CAP2UW1_RS20115.

superpathway of phospholipid biosynthesis I (bacteria)
- Glycerol-3-phosphate + strcoa → CoA + 1-octadecanoyl-sn-glycerol 3-phosphate in the cytosol. acyl-CoA:sn-glycerol-3-phosphate 1-O-acyltransferase (EC 2.3.1.15), encoded by CAP2UW1_RS00080 or (CAP2UW1_RS07655 and CAP2UW1_RS02955).

Peptidoglycan Metabolism
- ATP + NH3 + Undecaprenyl-diphospho-N-acetylmuramoyl-(N-acetylglucosamine)-L-alanyl-D-glutamyl-L-lysyl-D-alanyl-D-alanine → ADP + Phosphate + H+ + Undecaprenyl-diphospho-N-acetylmuramoyl-(N-acetylglucosamine)-L-alanyl-D-glutaminyl-L-lysyl-D-alanyl-D-alanine in the cytosol. Undecaprenyl-diphospho-N-acetylmuramoyl-(N-acetylglucosamine)- (EC 6.3.1.2), encoded by CAP2UW1_RS01275.

Pentose and glucuronate interconversions
- UTP + Glucose-1-phosphate ⇌ PPi + UDP-glucose in the cytosol. UTP:alpha-D-glucose-1-phosphate uridylyltransferase (EC 2.7.7.9), encoded by CAP2UW1_RS16875.

Galactose metabolism
- ATP + D-Tagatose 6-phosphate ⇌ ADP + H+ + D-Tagatose 1,6-biphosphate in the cytosol. ATP:D-tagatose-6-phosphate 1-phosphotransferase (EC 2.7.1.11, 2.7.1.144, 2.7.1.56), encoded by CAP2UW1_RS10240.
- UDP-glucose ⇌ UDP-galactose in the cytosol. UDPglucose 4-epimerase (EC 5.1.3.2), encoded by CAP2UW1_RS00595 and CAP2UW1_RS21805 and CAP2UW1_RS20560.

superoxide radicals degradation
- 2 H+ + 2 O2- → O2 + H2O2 in the cytosol. Superoxide:superoxide oxidoreductase (EC 1.15.1.1), encoded by CAP2UW1_RS00630.

Tryptophan metabolism
- L-Tryptophan + H+ → CO2 + Tryptamine in the cytosol. L-Tryptophan decarboxy-lyase (EC 4.1.1.105, 4.1.1.28), encoded by CAP2UW1_RS10095.
- H+ + Indolepyruvate → CO2 + Indoleacetaldehyde in the cytosol. 3-(indol-3-yl)pyruvate carboxy-lyase [(2-indol-3-yl)acetaldehyde-forming] (EC 4.1.1.43, 4.1.1.74), encoded by CAP2UW1_RS10095.

superpathway of chorismate metabolism
- H2O + GTP → Formate + H+ + 7,8-Dihydroneopterin 3'-triphosphate in the cytosol. GTP 7,8-8,9-dihydrolase (EC 3.5.4.16), encoded by CAP2UW1_RS11865 or (CAP2UW1_RS20410 and CAP2UW1_RS19650).
- 1-4-Dihydroxy-2-naphthoate + Farnesylfarnesylgeraniol → CO2 + PPi + 2-Demethylmenaquinol 8 in the cytosol. 1,4-dihydroxy-2-naphthoate octaprenyltransferase (EC 2.5.1.74), no gene assigned.

Citric Acid Cycle
- Fumarate + Menaquinol 8 ⇌ Succinate + Menaquinone 8 in the cytosol. fumarate reductase (EC 1.3.99.1), encoded by (CAP2UW1_RS04650 and CAP2UW1_RS11910) or (CAP2UW1_RS11900 and CAP2UW1_RS04640 and CAP2UW1_RS11905 and CAP2UW1_RS04635) or (CAP2UW1_RS04650 and CAP2UW1_RS11910 and CAP2UW1_RS04645 and CAP2UW1_RS11915).
- Fumarate + 2-Demethylmenaquinol 8 ⇌ Succinate + 2-Demethylmenaquinone 8 in the cytosol. fumarate reductase (EC 1.3.99.1), encoded by (CAP2UW1_RS04650 and CAP2UW1_RS11910) or (CAP2UW1_RS11900 and CAP2UW1_RS04640 and CAP2UW1_RS11905 and CAP2UW1_RS04635) or (CAP2UW1_RS04650 and CAP2UW1_RS04645 and CAP2UW1_RS11910 and CAP2UW1_RS11915).

Oxidoreduction of electron transfer metabolites
- NADH [cytosol] + 4.5 H+ [cytosol] + Ubiquinone-8 [cytosol] ⇌ NAD [cytosol] + 3.5 H+ [extracellular space] + Ubiquinol-8 [cytosol]. NADH dehydrogenase (ubiquinone-8 & 3.5 protons) (EC 1.6.5.3), encoded by CAP2UW1_RS18750 and CAP2UW1_RS18735 and CAP2UW1_RS19170 and CAP2UW1_RS18745 and CAP2UW1_RS18765 and CAP2UW1_RS18705 and CAP2UW1_RS18755 and CAP2UW1_RS19155 and CAP2UW1_RS18730 and CAP2UW1_RS18720 and CAP2UW1_RS18710 and CAP2UW1_RS19165 and CAP2UW1_RS18725 and CAP2UW1_RS18740 and CAP2UW1_RS19175 and CAP2UW1_RS18700 and CAP2UW1_RS18715 and CAP2UW1_RS18760.

rubber biosynthesis
- Isopentenyldiphosphate + Farnesyldiphosphate → PPi + H+ + trans,trans,cis-Geranylgeranyl diphosphate in the cytosol. Farnesyl diphosphate:Isopentenyl diphosphate farnesyl cistransferase (EC 2.5.1.-), encoded by CAP2UW1_RS14300.

Alanine and Aspartate Metabolism
- H2O + FAD + H+ + D-Alanine ⇌ NH3 + Pyruvate + FADH2 in the cytosol. D-Amino acid dehydrogenase (EC 1.4.99.1), encoded by CAP2UW1_RS04665.

Lipids
- NADH + H+ + (2E)-Hexadecenoyl-CoA → NAD + Palmitoyl-CoA in the cytosol. acyl-CoA dehydrogenase (hexadecanoyl-CoA), encoded by CAP2UW1_RS13425.

heterolactic fermentation
- NAD + 6-Phospho-D-gluconate ⇌ NADH + CO2 + D-Ribulose5-phosphate in the cytosol. rxn11040 (EC 1.1.1.343, 1.1.1.44), encoded by CAP2UW1_RS11795.

ATP biosynthesis
- ADP [cytosol] + Phosphate [cytosol] + 4 H+ [extracellular space] ⇌ H2O [cytosol] + ATP [cytosol] + 3 H+ [cytosol]. F(1)-ATPase (EC 3.6.3.14, 7.1.2.2), encoded by CAP2UW1_RS21625 and CAP2UW1_RS21630 and CAP2UW1_RS21645 and CAP2UW1_RS21635 and CAP2UW1_RS21640 and CAP2UW1_RS21665.

adenosylcobalamin biosynthesis II (aerobic)
- S-Adenosyl-L-methionine + UroporphyrinogenIII ⇌ S-Adenosyl-homocysteine + H+ + Precorrin 1 in the cytosol. S-adenosyl-L-methionine:uroporphyrinogen-III C-methyltransferase (EC 2.1.1.107), encoded by CAP2UW1_RS12420.
- S-Adenosyl-L-methionine + Precorrin 1 ⇌ S-Adenosyl-homocysteine + Precorrin 2 in the cytosol. S-adenosyl-L-methionine:precorrin-1 C-methyltransferase (EC 2.1.1.107), encoded by CAP2UW1_RS12420.

D-Alanine metabolism
- L-Alanine ⇌ D-Alanine in the cytosol. alanine racemase (EC 5.1.1.1), encoded by CAP2UW1_RS13210.
- ATP + 2 D-Alanine → ADP + Phosphate + H+ + Ala-Ala in the cytosol. D-AlanineD-Alanine ligase (ADP-forming) (EC 6.3.2.4), no gene assigned.

ophiobolin F biosynthesis
- Isopentenyldiphosphate + Geranylgeranyl diphosphate → PPi + H+ + pendp in the cytosol. geranylgeranyl-diphosphate:isopentenyl-diphosphate transtransferase (EC 2.5.1.81), encoded by CAP2UW1_RS03835 or CAP2UW1_RS20115.

enterobacterial common antigen biosynthesis
- UDP-N-acetylglucosamine + Undecaprenylphosphate ⇌ UMP + Undecaprenyl diphospho N-acetyl-glucosamine in the cytosol. UDP-N-acetyl-D-glucosamine:undecaprenyl-phosphate N-acetyl-D-glucosamine phosphotransferase (EC 2.7.8.33), encoded by CAP2UW1_RS09755.

aerobic respiration I (cytochrome c)
- Succinate + Ubiquinone-8 ⇌ Fumarate + Ubiquinol-8 in the cytosol. fumarate reductase complex (i.e. FRD, involved in anaerobic respiration, repressed in aerobic respiration) (EC 1.3.5.1, 1.3.99.1), encoded by (CAP2UW1_RS04650 and CAP2UW1_RS11910) or (CAP2UW1_RS11900 and CAP2UW1_RS11905 and CAP2UW1_RS04640 and CAP2UW1_RS04635) or (CAP2UW1_RS04650 and CAP2UW1_RS04645 and CAP2UW1_RS11910 and CAP2UW1_RS11915).

Quinone Biosynthesis
- Isopentenyldiphosphate + pendp → PPi + H+ + all-trans-Hexaprenyl diphosphate in the cytosol. PPTT (EC 2.5.1.-, 2.5.1.33), encoded by CAP2UW1_RS03835 or CAP2UW1_RS20115.

Selenocompound metabolism
- H2O + ATP + Selenide ⇌ Phosphate + AMP + 2 H+ + Selenophosphate in the cytosol. ATP:selenide, water phosphotransferase (EC 2.7.9.3), encoded by CAP2UW1_RS10580 and CAP2UW1_RS07970.

pyruvate fermentation to hexanol (engineered)
- NADH + H+ + (2E)-Hexenoyl-CoA → NAD + Hexanoyl-CoA in the cytosol. trans-2-hexenoyl-CoA  reductase (NAD+) (EC 1.3.1.44), encoded by CAP2UW1_RS13425.

long-chain fatty acid activation
- ATP + CoA + ocdca → PPi + AMP + H+ + strcoa in the cytosol. acyl-coenzyme A ligase (EC 6.2.1.3), encoded by CAP2UW1_RS07930 and CAP2UW1_RS09395 and CAP2UW1_RS08135 and CAP2UW1_RS08055 and CAP2UW1_RS21775 and CAP2UW1_RS19400 and CAP2UW1_RS04860 and CAP2UW1_RS15875 and CAP2UW1_RS16530.
- ATP + CoA + Myristic acid → PPi + AMP + H+ + Myristoyl-CoA in the cytosol. acyl-coenzyme A ligase (EC 6.2.1.3), encoded by CAP2UW1_RS07930 and CAP2UW1_RS09395 and CAP2UW1_RS08135 and CAP2UW1_RS08055 and CAP2UW1_RS21775 and CAP2UW1_RS19400 and CAP2UW1_RS04860 and CAP2UW1_RS15875 and CAP2UW1_RS16530.

Synthesis and degradation of ketone bodies
- HMG-CoA ⇌ Acetyl-CoA + Acetoacetate in the cytosol. (S)-3-hydroxy-3-methylglutaryl-CoA acetoacetate-lyase (acetyl-CoA-forming) (EC 4.1.3.4), encoded by CAP2UW1_RS21495.

L-valine degradation I
- FADH2 + Methacrylyl-CoA → FAD + H+ + Isobutyryl-CoA in the cytosol. isobutyryl-CoA dehydrogenase (EC 1.3.8.-), encoded by CAP2UW1_RS08305.

Valine, leucine, and isoleucine metabolism
- NAD + 3-Hydroxyisobutyrate ⇌ NADH + H+ + 3-Oxo-2-methylpropanoate in the cytosol. 3-Hydroxy-2-methylpropanoate:NAD+ oxidoreductase (EC 1.1.1.31), encoded by CAP2UW1_RS05180 and CAP2UW1_RS17150 and CAP2UW1_RS17165.
- NAD + 2-Isopropylmalate → NADH + CO2 + 4MOP in the cytosol. 3-isopropylmalate dehydrogenase, no gene assigned.

Central Metabolism
- CO2 + H+ + Succinyl-CoA + Reducedferredoxin ⇌ CoA + 2-Oxoglutarate + Oxidizedferredoxin in the cytosol. 2-oxoglutarate synthase (rev) (EC 1.2.7.3), encoded by CAP2UW1_RS12870 or CAP2UW1_RS12875.

Carbon fixation pathways in prokaryotes
- Fumarate + FADH2 → FAD + Succinate + H+ in the cytosol. Succinate:(acceptor) oxidoreductase (EC 1.3.99.1), encoded by CAP2UW1_RS11900 or CAP2UW1_RS11905 or (CAP2UW1_RS04650 and CAP2UW1_RS11910 and CAP2UW1_RS04645 and CAP2UW1_RS11915) or CAP2UW1_RS04635 or CAP2UW1_RS04640.

superpathway of cytosolic glycolysis (plants), pyruvate dehydrogenase and TCA cycle
- NAD + CoA + 2-Oxoglutarate ⇌ NADH + CO2 + Succinyl-CoA in the cytosol. 2-Oxoglutarate dehydrogenase complex (EC 1.2.1.M9, 1.2.4.2, 1.8.1.4), encoded by CAP2UW1_RS11930 or CAP2UW1_RS11940 or CAP2UW1_RS11935.

Channel-type facilitator
- H+ [extracellular space] + K+ [cytosol] ⇌ H+ [cytosol] + K+ [extracellular space]. potassium transport out via proton antiport (EC 2.A.37.-.-), encoded by (CAP2UW1_RS00270 and CAP2UW1_RS00275) or CAP2UW1_RS00265.

Nucleotide Metabolism
- AMP + Triphosphate ⇌ ADP + PPi in the cytosol. adenylate kinase (Inorganic triphosphate), encoded by CAP2UW1_RS01945.

Aminobenzoate degradation
- H2O + 4-Nitrophenyl phosphate → Phosphate + PNP in the cytosol. 4-Nitrophenyl phosphate phosphohydrolase (EC 3.1.3.1, 3.1.3.2, 3.1.3.41), encoded by CAP2UW1_RS13470 and CAP2UW1_RS07455 and CAP2UW1_RS08805.

superpathway of histidine, purine, and pyrimidine biosynthesis
- S-Dihydroorotate + Ubiquinone-8 → Orotate + Ubiquinol-8 in the cytosol. (S)-dihydroorotate:quinone oxidoreductase (EC 1.3.3.1, 1.3.5.2), encoded by CAP2UW1_RS14735.

Transport, Outer Membrane Porin
- K+ [extracellular space] ⇌ K+ [cytosol]. Potassium uptake (EC 1.A.1.-.-), encoded by CAP2UW1_RS14005 and CAP2UW1_RS16870 and CAP2UW1_RS13970 and CAP2UW1_RS23900.

Respiration
- NADP + H+ + Reducedferredoxin ⇌ NADPH + Oxidizedferredoxin in the cytosol. Ferredoxin:NADP+ oxidoreductase (EC 1.18.1.2), encoded by CAP2UW1_RS13530.

pyruvate fermentation to ethanol II
- Pyruvate + H+ ⇌ CO2 + Acetaldehyde in the cytosol. pyruvate carboxy-lyase (acetaldehyde-forming) (EC 4.1.1.1), encoded by CAP2UW1_RS13225.

Alternate Carbon
- S-Adenosyl-L-methionine + trans-Aconitate ⇌ S-Adenosyl-homocysteine + (E)-3-(Methoxycarbonyl)pent-2-enedioate in the cytosol. S-adenosyl-L-methionine:(E)-prop-1-ene-1,2,3-tricarboxylate 2'-O-methyltransferase (EC 2.1.1.144), encoded by CAP2UW1_RS22190.

superpathway of purine nucleotides de novo biosynthesis II
- ATP + Formate + GAR → ADP + Phosphate + H+ + N-Formyl-GAR in the cytosol. glycinamide ribonucleotide transformylase (EC 2.1.2.-), encoded by CAP2UW1_RS16445.

Benzoate degradation
- H2O + 3-oxoadipate-enol-lactone → H+ + 3-Oxoadipate in the cytosol. 4-Carboxymethylbut-3-en-4-olide enol-lactonohydrolase (EC 3.1.1.24), encoded by CAP2UW1_RS08030.

beta-alanine biosynthesis II
- ATP + CoA + Propionate ⇌ PPi + AMP + H+ + Propionyl-CoA in the cytosol. Propanoate:CoA ligase (AMP-forming) (EC 6.2.1.1, 6.2.1.17), encoded by CAP2UW1_RS09550.

Fatty acid activation
- ATP + CoA + octadecenoate → PPi + AMP + Octadecenoyl-CoA in the cytosol. fatty-acid--CoA ligase (octadecenoate), encoded by CAP2UW1_RS07930 and CAP2UW1_RS09395 and CAP2UW1_RS08135 and CAP2UW1_RS08055 and CAP2UW1_RS21775 and CAP2UW1_RS19400 and CAP2UW1_RS04860 and CAP2UW1_RS15875 and CAP2UW1_RS16530.

L-lysine biosynthesis I
- Pyruvate + L-Aspartate4-semialdehyde → 2 H2O + H+ + Dihydrodipicolinate in the cytosol. L-Aspartate-4-semialdehyde hydro-lyase (adding pyruvate and cyclizing) (EC 4.2.1.52), no gene assigned.

Threonine and Lysine Metabolism
- NADPH + NH3 + 2 H+ + tetrahydrodipicolinate → NADP + meso-2,6-Diaminopimelate in the cytosol. diaminopimelate dehydrogenase, no gene assigned.

Fatty acid synthesis
- 16 NADPH + 15 H+ + Acetoacetyl-ACP + 7 Malonyl-acyl-carrierprotein- → 8 H2O + 16 NADP + 7 CO2 + 7 ACP + Octadecanoyl-ACP in the cytosol. Fatty acid biosynthesis (n-C18:0), no gene assigned.